Glyoxylate and dicarboxylate metabolism - Simiduia litorea
KEGG pathway slio00630
Organism: Simiduia litorea (Prokaryotes > Bacteria > other Gammaproteobacteria > Simiduia)
Derived from the reference map by orthology, which does not show that the pathway is active here.
Class: Metabolism > Carbohydrate metabolism

Glyoxylate cycle (module M00012, complete in this genome)
Step 1: Acetyl-CoA + Oxaloacetate <=> Citrate. Citrate + CoA <=> Acetyl-CoA + H2O + Oxaloacetate (R00351, EC 2.3.3.1). Catalysed by citrate synthase: gltA (R50072_14140).
Step 2: Citrate <=> cis-Aconitate. Citrate <=> cis-Aconitate + H2O (R01325, EC 4.2.1.3). Catalysed by aconitate hydratase 2 / 2-methylisocitrate dehydratase: acnB (R50072_14810).
Step 3: cis-Aconitate <=> Isocitrate. Isocitrate <=> cis-Aconitate + H2O (R01900, EC 4.2.1.3). Catalysed by aconitate hydratase 2 / 2-methylisocitrate dehydratase: acnB.
Step 4: Isocitrate => Glyoxylate. Isocitrate <=> Succinate + Glyoxylate (R00479, EC 4.1.3.1). Catalysed by isocitrate/methylisocitrate lyase: R50072_18620.
Step 5: Acetyl-CoA + Glyoxylate <=> (S)-Malate. (S)-Malate + CoA <=> Acetyl-CoA + H2O + Glyoxylate (R00472, EC 2.3.3.9). Catalysed by malate synthase: R50072_18640.
Step 6: (S)-Malate <=> Oxaloacetate. (S)-Malate + NAD+ <=> Oxaloacetate + NADH + H+ (R00342, EC 1.1.1.37). Catalysed by malate dehydrogenase: R50072_17830.

Propanoyl-CoA metabolism, propanoyl-CoA => succinyl-CoA (module M00741, partly present)
Step 1: Propanoyl-CoA => (S)-Methylmalonyl-CoA. Reaction R01859. No gene is listed for this step.
Step 2: (S)-Methylmalonyl-CoA => (R)-Methylmalonyl-CoA. (R)-Methylmalonyl-CoA <=> (S)-Methylmalonyl-CoA (R02765, EC 5.1.99.1). Catalysed by methylmalonyl-CoA/ethylmalonyl-CoA epimerase: mce (R50072_07620).
Step 3: (R)-Methylmalonyl-CoA <=> Succinyl-CoA (R00833, EC 5.4.99.2). Catalysed by methylmalonyl-CoA mutase: scpA (R50072_07630).

Further reactions
  Acetyl-CoA => Acetoacetyl-CoA. 2 Acetyl-CoA <=> CoA + Acetoacetyl-CoA (R00238, EC 2.3.1.9). Catalysed by acetyl-CoA C-acetyltransferase: R50072_03290, R50072_08430, R50072_09780, R50072_14300, R50072_14310, R50072_23330.
  Acetoacetyl-CoA => (R)-3-Hydroxybutanoyl-CoA. (R)-3-Hydroxybutanoyl-CoA + NADP+ <=> Acetoacetyl-CoA + NADPH + H+ (R01977, EC 1.1.1.36). Catalysed by acetoacetyl-CoA reductase: phbB (R50072_03280).
  (2S)-Ethylmalonyl-CoA <=> (2R)-Ethylmalonyl-CoA (R09979, EC 5.1.99.1). Catalysed by methylmalonyl-CoA/ethylmalonyl-CoA epimerase: mce.
  2-Phosphoglycolate => Glycolate. 2-Phosphoglycolate + H2O <=> Glycolate + Orthophosphate (R01334, EC 3.1.3.18). Catalysed by phosphoglycolate phosphatase: R50072_17660, R50072_31310.
  Glyoxylate + L-Glutamate => 2-Oxoglutarate + Glycine. Glycine + 2-Oxoglutarate <=> Glyoxylate + L-Glutamate (R00372, EC 2.6.1.-). Catalysed by 2-aminoadipate transaminase: R50072_16080.
  Glyoxylate => Glycine. L-Alanine + Glyoxylate <=> Pyruvate + Glycine (R00369, EC 2.6.1.-). Catalysed by 2-aminoadipate transaminase: R50072_16080.
  Glycine => L-Serine. 5,10-Methylenetetrahydrofolate + Glycine + H2O <=> Tetrahydrofolate + L-Serine (R00945, EC 2.1.2.1). Catalysed by glycine hydroxymethyltransferase: R50072_02400.
  Hydroxypyruvate => D-Glycerate. D-Glycerate + NAD+ <=> Hydroxypyruvate + NADH + H+ (R01388, EC 1.1.1.29). Catalysed by glycerate dehydrogenase: R50072_28930.
  D-Glycerate => 3-Phospho-D-glycerate. ATP + D-Glycerate <=> ADP + 3-Phospho-D-glycerate (R01514, EC 2.7.1.31). Catalysed by D-glycerate 3-kinase: R50072_25620.
  Glycine => Ammonia. Glycine + Tetrahydrofolate + NAD+ <=> 5,10-Methylenetetrahydrofolate + Ammonia + CO2 + NADH + H+ (R01221, EC 1.4.1.27). Catalysed by glycine cleavage system P protein (glycine dehydrogenase): gcvP (R50072_25340); dihydrolipoyl dehydrogenase: R50072_03730, lpdA (R50072_14070); glycine cleavage system T protein (aminomethyltransferase): gcvT (R50072_37700); glycine cleavage system H protein: gcvH (R50072_37690).
  Glycolaldehyde <=> Glycolate. Glycolaldehyde + NAD+ + H2O <=> Glycolate + NADH + H+ (R01333, EC 1.2.1.21). Catalysed by lactaldehyde dehydrogenase / glycolaldehyde dehydrogenase: aldA_1 (R50072_34080), aldA_2 (R50072_34350).
  Glycolate <=> Glyoxylate. Glycolate + NAD+ <=> Glyoxylate + NADH + H+ (R00717, EC 1.1.1.29). Catalysed by glycerate dehydrogenase: R50072_28930.
  L-Glutamate => L-Glutamine. ATP + L-Glutamate + Ammonia <=> ADP + Orthophosphate + L-Glutamine (R00253, EC 6.3.1.2). Catalysed by glutamine synthetase: R50072_18490, R50072_27480, glnA (R50072_32760).
  D-Glycerate <=> 2-Hydroxy-3-oxopropanoate. D-Glycerate + NAD+ <=> 2-Hydroxy-3-oxopropanoate + NADH + H+ (R01745, EC 1.1.1.60). Catalysed by 2-hydroxy-3-oxopropionate reductase: R50072_16580.
  D-Glycerate <=> 2-Hydroxy-3-oxopropanoate. D-Glycerate + NADP+ <=> 2-Hydroxy-3-oxopropanoate + NADPH + H+ (R01747, EC 1.1.1.60). Catalysed by 2-hydroxy-3-oxopropionate reductase: R50072_16580.
  Acetate => Acetyl-CoA. ATP + Acetate + CoA <=> AMP + Diphosphate + Acetyl-CoA (R00235, EC 6.2.1.1). Catalysed by acetyl-CoA synthetase: acs (R50072_03580).
  4-Hydroxy-2-oxoglutarate <=> Pyruvate + Glyoxylate (R00470, EC 4.1.3.42). Catalysed by 2-dehydro-3-deoxyphosphogluconate aldolase / (4S)-4-hydroxy-2-oxoglutarate aldolase: eda (R50072_13310).
  N-Formylderivatives => Formate. 10-Formyltetrahydrofolate + H2O <=> Formate + Tetrahydrofolate (R00944, EC 3.5.1.10). Catalysed by formyltetrahydrofolate deformylase: purU (R50072_22790).

Compounds on the reference map, across all species
Oxygen; CO2; Ammonia; Pyruvate; Acetyl-CoA; L-Glutamate; 2-Oxoglutarate; Hydrogen peroxide; Acetate; Oxaloacetate; Glycine; Succinate; Glyoxylate; L-Aspartate; Formate; L-Glutamine; L-Serine; Succinyl-CoA; Propanoyl-CoA; Glycerone phosphate; Butanoyl-CoA; (S)-Malate; Citrate; Glycolate; Hydroxypyruvate; 3-Phospho-D-glycerate; Oxalate; D-Glycerate; Glycolaldehyde; Isocitrate; Oxalyl-CoA; Acetoacetyl-CoA; cis-Aconitate; meso-Tartaric acid; 2-Phospho-D-glycerate; (S)-Methylmalonyl-CoA; Formyl-CoA; Crotonoyl-CoA; Pentanoyl-CoA; (R,R)-Tartaric acid; Dihydroxyfumarate; 2-Phosphoglycolate; 4-Hydroxy-2-oxoglutarate; 2-Hydroxy-3-oxopropanoate; D-Ribulose 1,5-bisphosphate; (R)-Methylmalonyl-CoA; Ethylene glycol; Mesaconate; 3-Ethylmalate; 3-Oxalomalate; 3-Propylmalate; Formyl phosphate; 2-Hydroxy-3-oxoadipate; 2-Hydroxy-3-oxosuccinate; trans-2,3-Epoxysuccinate; (R)-3-Hydroxybutanoyl-CoA; L-threo-3-Methylaspartate; L-Malyl-CoA; Iminoaspartate; L-erythro-3-Methylmalyl-CoA; 2-Methylfumaryl-CoA; N-Formylderivatives; (2S)-Ethylmalonyl-CoA; (2S)-Methylsuccinyl-CoA; D-erythro-3-Hydroxyaspartate; (2R)-Ethylmalonyl-CoA; D-Ribulose 1-phosphate

Modules complete in this genome
  Glyoxylate cycle (M00012)
  Glycine cleavage system (M00621)

Related pathways
  Glycolysis / Gluconeogenesis; Citrate cycle (TCA cycle); Pentose phosphate pathway; Ascorbate and aldarate metabolism; Fatty acid degradation; Purine metabolism; Alanine, aspartate and glutamate metabolism; Glycine, serine and threonine metabolism; Cysteine and methionine metabolism; Pyruvate metabolism; Carbon fixation by Calvin cycle; Vitamin B6 metabolism; Nitrogen metabolism
